Pantothenate/CoA biosynthesis in Syntrophomonas wolfei sub wolfei Goettingen G311

Genome GCF_000014725.1 (Clostridia); 7 of 13 orthologous groups present.

- PanB, Ketopantoate hydroxymethyltransferase (COG0413; EC 2.1.2.11): SWOL_RS00570 (WP_011639569.1, 276 aa)
  (6R)-5,10-methylene-5,6,7,8-tetrahydrofolate + 3-methyl-2-oxobutanoate + H2O = 2-dehydropantoate + (6S)-5,6,7,8-tetrahydrofolate
- PanE, Ketopantoate reductase (COG1893; EC 1.1.1.169): SWOL_RS06055 (WP_011640593.1, 307 aa)
  (R)-pantoate + NADP(+) = 2-dehydropantoate + NADPH + H(+)
- PanD, Aspartate 1-decarboxylase (COG0853; EC 4.1.1.11): SWOL_RS00580 (WP_011639571.1, 118 aa)
  L-aspartate + H(+) = beta-alanine + CO2
- PanC, Pantothenate synthetase (pantoate--beta-alanine ligase, AMP-forming) (COG0414; EC 6.3.2.1): SWOL_RS00575 (WP_011639570.1, 282 aa)
  (R)-pantoate + beta-alanine + ATP = (R)-pantothenate + AMP + diphosphate + H(+)
- CoaBC, Phosphopantothenoylcysteine synthetase (COG0452; EC 4.1.1.36;EC 6.3.2.5): SWOL_RS06345 (WP_011640647.1, 398 aa)
  N-[(R)-4-phosphopantothenoyl]-L-cysteine + H(+) = (R)-4'-phosphopantetheine + CO2; (R)-4'-phosphopantothenate + L-cysteine + CTP = N-[(R)-4-phosphopantothenoyl]-L-cysteine + CMP + diphosphate + H(+)
- CoaD, Phosphopantetheine adenylyltransferase (COG0669; EC 2.7.7.3): SWOL_RS03530 (WP_011640128.1, 161 aa)
  (R)-4'-phosphopantetheine + ATP + H(+) = 3'-dephospho-CoA + diphosphate
- CoaE, Dephospho-CoA kinase (COG0237; EC 2.7.1.24): SWOL_RS10420 (WP_011641401.1, 196 aa)
  3'-dephospho-CoA + ATP = ADP + CoA + H(+)
Not found in this genome: GadA (COG0076), aPPS (COG1701), CoaA (COG1072), PanK (COG5146), PoK (COG1829), CAB4 (COG1019)
